LPS core biosynthesis in Paracoccus aminovorans

Class: Bacterial outer membrane biogenesis. Proteins placed by automatic annotation (unreviewed entries).

Member: lipid IVA 3-deoxy-D-manno-octulosonic acid transferase (EC 2.4.99.12). Genes: SAMN04488021_11282 (A0A1I3A6U7), SAMN04488021_13112 (A0A1I3CHR8)
  lipid IVA (E. coli) + CMP-3-deoxy-beta-D-manno-octulosonate = alpha-Kdo-(2->6)-lipid IVA (E. coli) + CMP + H(+) [RHEA:28066]
